MapMan bin: RNA biosynthesis > transcriptional regulation > C2C2 transcription factor superfamily > transcription factor (BBX-CO)
Species: Setaria italica
Database: MapMan bin assignment (PLAZA 5.0)
Identifier: 15.5.1.2
Parent bin: RNA biosynthesis > transcriptional regulation > C2C2 transcription factor superfamily

Genes assigned to this bin (11):
- Seita.1G228800
- Seita.1G301300
- Seita.1G304900
- Seita.1G308800
- Seita.2G175000
- Seita.2G423300
- Seita.4G116600
- Seita.4G122700
- Seita.7G153500
- Seita.9G119800
- Seita.9G404500
